UMP biosynthesis via salvage pathway in Alternaria alternata

Class: Pyrimidine metabolism. Proteins placed by automatic annotation (unreviewed entries).

Other members. Genes: CC77DRAFT_1020676 (A0A177DK90)
